Fluorobenzoate degradation in unclassified Lachnoclostridium (metagenomic species pangenome msp_0049)
Subsystem of Gut microbiome atlas model msp_0049, a genome-scale metabolic model of unclassified Lachnoclostridium (metagenomic species pangenome msp_0049). It holds 5 reactions.
The model file names no subsystems; reactions are grouped by the subsystem or pathway that their identifiers have in BiGG, VMH, KEGG or MetaCyc, so a group may be only a fragment of its pathway.

- NAD + 3-Fluorocyclohexadiene-cis,cis-1,2-diol-1-carboxylate ⇌ NADH + CO2 + 3-Fluorocatechol in the cytosol. 3-fluorocyclohexadiene-cis,cis-1,2-diol-1- (EC 1.3.1.25), no gene assigned.
- NAD + 5-Fluorocyclohexadiene-cis,cis-1,2-diol-1-carboxylate ⇌ NADH + CO2 + 4-Fluorocatechol in the cytosol. 5-Fluorocyclohexadiene-cis,cis-1,2-diol-1- (EC 1.3.1.25), no gene assigned.
- NAD + 4-Fluorocyclohexadiene-cis,cis-1,2-diol-1-carboxylate ⇌ NADH + CO2 + 4-Fluorocatechol in the cytosol. 4-fluorocyclohexadiene-cis,cis-1,2-diol-1- (EC 1.3.1.25), no gene assigned.
- H+ + 3-Fluoro-cis,cis-muconate ⇌ 4-Fluoromuconolactone in the cytosol. 4-fluoromuconolactone lyase (decyclizing) (EC 5.5.1.1), no gene assigned.
- GSH + R-CN ⇌ H+ + HCN + R-S-Glutathione in the cytosol. Glutathione S-transferase (EC 2.5.1.18), no gene assigned.